L-tryptophan degradation via kynurenine pathway in Agromyces hippuratus

Class: Amino-acid degradation. Proteins placed by automatic annotation (unreviewed entries).

Sub-pathway: L-kynurenine from L-tryptophan
Step 1 of 2: tryptophan 2,3-dioxygenase (EC 1.13.11.11). Genes: kynA (BJY17_002114, A0A852WUL8)
  L-tryptophan + O2 = N-formyl-L-kynurenine [RHEA:24536]
